Pathway: Monobactam biosynthesis - Gordonia iterans
KEGG pathway git00261
Organism: Gordonia iterans (Prokaryotes > Bacteria > Actinomycetota > Gordonia)
The steps and any description are KEGG's general ones. This genome's genes are matched to them by orthology.
Class: Metabolism > Biosynthesis of other secondary metabolites

[Reactions]
L-4-Hydroxyphenylglycine + L-Arginine + L-Serine => Nocardicin G. 5 ATP + 3 L-4-Hydroxyphenylglycine + L-Arginine + L-Serine + H2O <=> 5 AMP + 5 Diphosphate + Nocardicin G + L-4-Hydroxyphenylglycyl-L-arginine (R10880). Catalysed by MbtH protein: C6V83_16005.
L-Aspartate => 4-Phospho-L-aspartate. ATP + L-Aspartate <=> ADP + 4-Phospho-L-aspartate (R00480, EC 2.7.2.4). Catalysed by aspartate kinase: C6V83_02775.
Sulfate => Adenylyl sulfate. ATP + Sulfate <=> Diphosphate + Adenylyl sulfate (R00529, EC 2.7.7.4). Catalysed by bifunctional enzyme CysN/CysC: cysC (C6V83_04345); sulfate adenylyltransferase subunit 1: C6V83_13880; sulfate adenylyltransferase subunit 2: C6V83_04340, C6V83_13875.
Pyruvate + L-Aspartate 4-semialdehyde => (2S,4S)-4-Hydroxy-2,3,4,5-tetrahydrodipicolinate. L-Aspartate 4-semialdehyde + Pyruvate <=> (2S,4S)-4-Hydroxy-2,3,4,5-tetrahydrodipicolinate + H2O (R10147, EC 4.3.3.7). Catalysed by 4-hydroxy-tetrahydrodipicolinate synthase: dapA (C6V83_09460).
(2S,4S)-4-Hydroxy-2,3,4,5-tetrahydrodipicolinate => 2,3,4,5-Tetrahydrodipicolinate. 2,3,4,5-Tetrahydrodipicolinate + NAD+ + H2O <=> (2S,4S)-4-Hydroxy-2,3,4,5-tetrahydrodipicolinate + NADH + H+ (R04198, EC 1.17.1.8). Catalysed by 4-hydroxy-tetrahydrodipicolinate reductase: C6V83_09355.
(2S,4S)-4-Hydroxy-2,3,4,5-tetrahydrodipicolinate => 2,3,4,5-Tetrahydrodipicolinate. 2,3,4,5-Tetrahydrodipicolinate + NADP+ + H2O <=> (2S,4S)-4-Hydroxy-2,3,4,5-tetrahydrodipicolinate + NADPH + H+ (R04199, EC 1.17.1.8). Catalysed by 4-hydroxy-tetrahydrodipicolinate reductase: C6V83_09355.

[Other genes on the map]
C6V83_02780: aspartate-semialdehyde dehydrogenase [K00133; EC 1.2.1.11]
